Pyruvate fermentation in Anaerobacillus alkaliphilus

Class: Fermentation. Proteins placed by automatic annotation (unreviewed entries).

Sub-pathway: formate from pyruvate
Step 1 of 1: formate C-acetyltransferase (EC 2.3.1.54). Genes: pflB (DS745_15035, A0A4Q0VR28)
  formate + acetyl-CoA = pyruvate + CoA [RHEA:11844]
